Organism: Galactobacter caseinivorans. Proteins placed by automatic annotation (unreviewed entries).

Sub-pathway: IMP from 5-formamido-1-(5-phospho-D-ribosyl)imidazole-4-carboxamide
Step 1 of 1: IMP cyclohydrolase (EC 3.5.4.10); phosphoribosylaminoimidazolecarboxamide formyltransferase (EC 2.1.2.3). Genes: purH (DWQ67_13105, A0A496PG72)
  IMP + H2O = 5-formamido-1-(5-phospho-D-ribosyl)imidazole-4-carboxamide [RHEA:18445]
  (6R)-10-formyltetrahydrofolate + 5-amino-1-(5-phospho-beta-D-ribosyl)imidazole-4-carboxamide = 5-formamido-1-(5-phospho-D-ribosyl)imidazole-4-carboxamide + (6S)-5,6,7,8-tetrahydrofolate [RHEA:22192]

Sub-pathway: N(1)-(5-phospho-D-ribosyl)glycinamide from 5-phospho-alpha-D-ribose 1-diphosphate
Step 1 of 2: amidophosphoribosyltransferase (EC 2.4.2.14). Genes: purF (DWQ67_00100, A0A496PL82)
  5-phospho-beta-D-ribosylamine + L-glutamate + diphosphate = 5-phospho-alpha-D-ribose 1-diphosphate + L-glutamine + H2O [RHEA:14905]

Sub-pathway: N(2)-formyl-N(1)-(5-phospho-D-ribosyl)glycinamide from N(1)-(5-phospho-D-ribosyl)glycinamide (10-formyl THF route)
Step 1 of 1: phosphoribosylglycinamide formyltransferase 1 (EC 2.1.2.2). Genes: purN (DWQ67_13065, A0A496PG54)
  N(1)-(5-phospho-beta-D-ribosyl)glycinamide + (6R)-10-formyltetrahydrofolate = N(2)-formyl-N(1)-(5-phospho-beta-D-ribosyl)glycinamide + (6S)-5,6,7,8-tetrahydrofolate + H(+) [RHEA:15053]

Sub-pathway: 5-amino-1-(5-phospho-D-ribosyl)imidazole from N(2)-formyl-N(1)-(5-phospho-D-ribosyl)glycinamide
Step 1 of 2: phosphoribosylformylglycinamidine synthase (EC 6.3.5.3). Genes: purL (DWQ67_11200, A0A496PHP6), purS (DWQ67_11190, A0A496PHP7)
  N(2)-formyl-N(1)-(5-phospho-beta-D-ribosyl)glycinamide + L-glutamine + ATP + H2O = 2-formamido-N(1)-(5-O-phospho-beta-D-ribosyl)acetamidine + L-glutamate + ADP + phosphate + H(+) [RHEA:17129]
Step 1 of 2: phosphoribosylformylglycinamidine synthase (EC 6.3.5.3); glutaminase (EC 3.5.1.2). Genes: purQ (DWQ67_11195, A0A496PHR3)
  N(2)-formyl-N(1)-(5-phospho-beta-D-ribosyl)glycinamide + L-glutamine + ATP + H2O = 2-formamido-N(1)-(5-O-phospho-beta-D-ribosyl)acetamidine + L-glutamate + ADP + phosphate + H(+) [RHEA:17129]
  L-glutamine + H2O = L-glutamate + NH4(+) [RHEA:15889]
Step 2 of 2: phosphoribosylformylglycinamidine cyclo-ligase (EC 6.3.3.1). Genes: purM (DWQ67_00095, A0A496PLA4)
  2-formamido-N(1)-(5-O-phospho-beta-D-ribosyl)acetamidine + ATP = 5-amino-1-(5-phospho-beta-D-ribosyl)imidazole + ADP + phosphate + H(+) [RHEA:23032]

Sub-pathway: 5-amino-1-(5-phospho-D-ribosyl)imidazole-4-carboxylate from 5-amino-1-(5-phospho-D-ribosyl)imidazole (N5-CAIR route)
Step 1 of 2: 5-(carboxyamino)imidazole ribonucleotide synthase (EC 6.3.4.18). Genes: purK (DWQ67_05815, A0A496PKA9)
  5-amino-1-(5-phospho-beta-D-ribosyl)imidazole + hydrogencarbonate + ATP = 5-carboxyamino-1-(5-phospho-D-ribosyl)imidazole + ADP + phosphate + 2 H(+) [RHEA:19317]
Step 2 of 2: 5-(carboxyamino)imidazole ribonucleotide mutase (EC 5.4.99.18). Genes: purE (DWQ67_05810, A0A496PJE6)
  5-carboxyamino-1-(5-phospho-D-ribosyl)imidazole + H(+) = 5-amino-1-(5-phospho-D-ribosyl)imidazole-4-carboxylate [RHEA:13193]

Sub-pathway: 5-amino-1-(5-phospho-D-ribosyl)imidazole-4-carboxamide from 5-amino-1-(5-phospho-D-ribosyl)imidazole-4-carboxylate
Step 1 of 2: phosphoribosylaminoimidazolesuccinocarboxamide synthase (EC 6.3.2.6); phosphoribosylamine--glycine ligase (EC 6.3.4.13). Genes: purC (DWQ67_00120, A0A496PN68)
  5-amino-1-(5-phospho-D-ribosyl)imidazole-4-carboxylate + L-aspartate + ATP = (2S)-2-[5-amino-1-(5-phospho-beta-D-ribosyl)imidazole-4-carboxamido]succinate + ADP + phosphate + 2 H(+) [RHEA:22628]
  5-phospho-beta-D-ribosylamine + glycine + ATP = N(1)-(5-phospho-beta-D-ribosyl)glycinamide + ADP + phosphate + H(+) [RHEA:17453]
Step 2 of 2: adenylosuccinate lyase (EC 4.3.2.2). Genes: DWQ67_09095 (A0A496PHY5)
  N(6)-(1,2-dicarboxyethyl)-AMP = fumarate + AMP [RHEA:16853]
  (2S)-2-[5-amino-1-(5-phospho-beta-D-ribosyl)imidazole-4-carboxamido]succinate = 5-amino-1-(5-phospho-beta-D-ribosyl)imidazole-4-carboxamide + fumarate [RHEA:23920]

Sub-pathway: formate from 10-formyl-5,6,7,8-tetrahydrofolate
Step 1 of 1: formyltetrahydrofolate deformylase (EC 3.5.1.10). Genes: purU (DWQ67_13210, A0A496PFI6)
  (6R)-10-formyltetrahydrofolate + H2O = (6S)-5,6,7,8-tetrahydrofolate + formate + H(+) [RHEA:19833]

Pathway: IMP biosynthesis via de novo pathway (purine metabolism) in Galactobacter caseinivorans.
